Tetrahydrofolate interconversion in Hyphomonas hirschiana VP5

Class: One-carbon metabolism. Proteins placed by automatic annotation (unreviewed entries).

Member: glycine hydroxymethyltransferase (EC 2.1.2.1); D-alanine 2-hydroxymethyltransferase (EC 2.1.2.7). Genes: glyA (HHI_15893, A0A059FAH3)
  (6R)-5,10-methylene-5,6,7,8-tetrahydrofolate + glycine + H2O = (6S)-5,6,7,8-tetrahydrofolate + L-serine [RHEA:15481]
  (6R)-5,10-methylene-5,6,7,8-tetrahydrofolate + D-alanine + H2O = 2-methylserine + (6S)-5,6,7,8-tetrahydrofolate [RHEA:10064]
Member: methylenetetrahydrofolate reductase (NADH) (EC 1.5.1.54); methylenetetrahydrofolate reductase [NAD(P)H] (EC 1.5.1.20). Genes: HHI_15683 (A0A059FA72)
  (6S)-5-methyl-5,6,7,8-tetrahydrofolate + NAD(+) = (6R)-5,10-methylene-5,6,7,8-tetrahydrofolate + NADH + H(+) [RHEA:19821]
Member: formate--tetrahydrofolate ligase (EC 6.3.4.3). Genes: fhs (HHI_12299, A0A059FNB6)
  (6S)-5,6,7,8-tetrahydrofolate + formate + ATP = (6R)-10-formyltetrahydrofolate + ADP + phosphate [RHEA:20221]
Member: methenyltetrahydrofolate cyclohydrolase (EC 3.5.4.9); methylenetetrahydrofolate dehydrogenase (NADP(+)) (EC 1.5.1.5). Genes: folD (HHI_12614, A0A059FN72)
  (6R)-5,10-methenyltetrahydrofolate + H2O = (6R)-10-formyltetrahydrofolate + H(+) [RHEA:23700]
  (6R)-5,10-methylene-5,6,7,8-tetrahydrofolate + NADP(+) = (6R)-5,10-methenyltetrahydrofolate + NADPH [RHEA:22812]
